Target: Cacna1h
Organism: Mus musculus (translated from human by orthology)
Identifier: E9Q6P9

Regulation collected from pathway and interaction resources:
1. Camk2a (Calcium/calmodulin-dependent protein kinase type II subunit alpha) inhibits Cacna1h [PhosphoSite, SIGNOR; PMID 16917542, 38001892]
2. Prkaca (cAMP-dependent protein kinase catalytic subunit alpha) inhibits Cacna1h [PhosphoSite, SIGNOR, iPTMnet; PMID 19131331]
3. Scnn1a (Epithelial sodium channel subunit alpha) activates Cacna1h [SIGNOR; PMID 30736831]
4. Scnn1b (Epithelial sodium channel subunit beta) activates Cacna1h [SIGNOR; PMID 30736831]
5. Scnn1g (Epithelial sodium channel subunit gamma) activates Cacna1h [SIGNOR; PMID 30736831]
6. Signalling regulators without a cited paper, each acts on Cacna1h: Camk2g [PhosphoSite]
7. Signalling regulators without a cited paper, each activates Cacna1h: Cnr1 [Wang]
8. Signalling regulators without a cited paper, each inhibits Cacna1h: Stx1a [Wang]
9. Egr1 (Early growth response protein 1) induces transcription of Cacna1h [ExTRI, JASPAR, NTNU.Curated, PAZAR, Pavlidis2021, ReMap, TRRUST, DoRothEA confidence A; PMID 22431737, 23929524]